L-arginine biosynthesis in Marvinbryantia formatexigens DSM 14469

Class: Amino-acid biosynthesis. Proteins placed by automatic annotation (unreviewed entries).

Sub-pathway: N(2)-acetyl-L-ornithine from L-glutamate
Step 1 of 4: amino-acid N-acetyltransferase (EC 2.3.1.1); glutamate N-acetyltransferase (EC 2.3.1.35). Genes: argJ (BRYFOR_07774, C6LGL4)
  L-glutamate + acetyl-CoA = N-acetyl-L-glutamate + CoA + H(+) [RHEA:24292]
  N(2)-acetyl-L-ornithine + L-glutamate = N-acetyl-L-glutamate + L-ornithine [RHEA:15349]
Step 2 of 4: acetylglutamate kinase (EC 2.7.2.8). Genes: argB (BRYFOR_07775, C6LGL5)
  N-acetyl-L-glutamate + ATP = N-acetyl-L-glutamyl 5-phosphate + ADP [RHEA:14629]
Step 3 of 4: N-acetyl-gamma-glutamyl-phosphate reductase (EC 1.2.1.38). Genes: argC (BRYFOR_07772, C6LGL2)
  N-acetyl-L-glutamate 5-semialdehyde + phosphate + NADP(+) = N-acetyl-L-glutamyl 5-phosphate + NADPH + H(+) [RHEA:21588]
Step 4 of 4: acetylornithine transaminase (EC 2.6.1.11). Genes: argD (BRYFOR_07776, C6LGL6)
  N(2)-acetyl-L-ornithine + 2-oxoglutarate = N-acetyl-L-glutamate 5-semialdehyde + L-glutamate [RHEA:18049]

Sub-pathway: carbamoyl phosphate from bicarbonate
Step 1 of 1: carbamoyl-phosphate synthase (glutamine-hydrolyzing) (EC 6.3.5.5). Genes: carA (BRYFOR_09270, C6LKS3)
  hydrogencarbonate + L-glutamine + 2 ATP + H2O = carbamoyl phosphate + L-glutamate + 2 ADP + phosphate + 2 H(+) [RHEA:18633]
  L-glutamine + H2O = L-glutamate + NH4(+) [RHEA:15889]
Step 1 of 1: carbamoyl-phosphate synthase (glutamine-hydrolyzing) (EC 6.3.5.5); carbamoyl-phosphate synthase (ammonia) (EC 6.3.4.16). Genes: carB (BRYFOR_09271, C6LKS4)
  hydrogencarbonate + L-glutamine + 2 ATP + H2O = carbamoyl phosphate + L-glutamate + 2 ADP + phosphate + 2 H(+) [RHEA:18633]
  hydrogencarbonate + NH4(+) + 2 ATP = carbamoyl phosphate + 2 ADP + phosphate + 2 H(+) [RHEA:18029]

Sub-pathway: L-arginine from L-ornithine and carbamoyl phosphate
Step 2 of 3: argininosuccinate synthase (EC 6.3.4.5). Genes: argG (BRYFOR_07771, C6LGL1)
  L-citrulline + L-aspartate + ATP = 2-(N(omega)-L-arginino)succinate + AMP + diphosphate + H(+) [RHEA:10932]
Step 3 of 3: argininosuccinate lyase (EC 4.3.2.1). Genes: argH (BRYFOR_06998, C6LEE9)
  2-(N(omega)-L-arginino)succinate = fumarate + L-arginine [RHEA:24020]

Not placed at a step:
Other members. Genes: argR (BRYFOR_09514, C6LLG7)
